A KEGG organism pathway
Organism: Conexivisphaera calida (Prokaryotes > Archaea > Nitrososphaerota > Conexivisphaera)
Derived from the reference map by orthology, which does not show that the pathway is active here.

Reactions
  L-Leucine <=> 4-Methyl-2-oxopentanoate. L-Leucine + 2-Oxoglutarate <=> 4-Methyl-2-oxopentanoate + L-Glutamate (R01090, EC 2.6.1.42). Catalysed by branched-chain amino acid aminotransferase: NAS2_1438.
  Enzyme N6-(dihydrolipoyl)lysine => Enzyme N6-(lipoyl)lysine. Enzyme N6-(dihydrolipoyl)lysine + NAD+ <=> Enzyme N6-(lipoyl)lysine + NADH + H+ (R07618, EC 1.8.1.4). Catalysed by dihydrolipoyl dehydrogenase: NAS2_0193.
  3-Methylbutanoyl-CoA => 3-Methylcrotonyl-CoA. 3-Methylbutanoyl-CoA + FAD <=> 3-Methylcrotonyl-CoA + FADH2 (R04095, EC 1.3.8.7). Catalysed by acyl-CoA dehydrogenase: NAS2_0964.
  (R)-Methylmalonyl-CoA <=> Succinyl-CoA (R00833, EC 5.4.99.2). Catalysed by methylmalonyl-CoA mutase, N-terminal domain: NAS2_0805; methylmalonyl-CoA mutase, C-terminal domain: NAS2_0806.
  4-Methyl-2-oxopentanoate => 3-Methylbutanoyl-CoA. 4-Methyl-2-oxopentanoate + CoA + 2 Oxidized ferredoxin <=> 3-Methylbutanoyl-CoA + CO2 + 2 Reduced ferredoxin + H+ (R08566, EC 1.2.7.7). Catalysed by 2-oxoisovalerate ferredoxin oxidoreductase alpha subunit: NAS2_0099, NAS2_0791.
  (S)-2-Methylbutanoyl-CoA => 2-Methylbut-2-enoyl-CoA. (S)-2-Methylbutanoyl-CoA + Acceptor <=> 2-Methylbut-2-enoyl-CoA + Reduced acceptor (R03172, EC 1.3.8.7). Catalysed by acyl-CoA dehydrogenase: NAS2_0964.
  2-Methylacetoacetyl-CoA => Propanoyl-CoA + Acetyl-CoA. Propanoyl-CoA + Acetyl-CoA <=> CoA + 2-Methylacetoacetyl-CoA (R00927, EC 2.3.1.16). Catalysed by acetyl-CoA acyltransferase: NAS2_0088.
  Acetyl-CoA <=> Acetoacetyl-CoA. 2 Acetyl-CoA <=> CoA + Acetoacetyl-CoA (R00238, EC 2.3.1.16, 2.3.1.9). Catalysed by acetyl-CoA C-acetyltransferase: NAS2_0411, NAS2_0527, NAS2_0765; acetyl-CoA acyltransferase: NAS2_0088.
  Acetyl-CoA + Acetoacetyl-CoA => (S)-3-Hydroxy-3-methylglutaryl-CoA. (S)-3-Hydroxy-3-methylglutaryl-CoA + CoA <=> Acetyl-CoA + H2O + Acetoacetyl-CoA (R01978, EC 2.3.3.10). Catalysed by hydroxymethylglutaryl-CoA synthase: NAS2_0410.
  2-Methylpropanoyl-CoA => 2-Methylprop-2-enoyl-CoA. 2-Methylpropanoyl-CoA + Acceptor <=> 2-Methylprop-2-enoyl-CoA + Reduced acceptor (R02661, EC 1.3.8.7). Catalysed by acyl-CoA dehydrogenase: NAS2_0964.
  (S)-3-Hydroxyisobutyrate <=> (S)-Methylmalonate semialdehyde. (S)-3-Hydroxyisobutyrate + NAD+ <=> (S)-Methylmalonate semialdehyde + NADH + H+ (R05066, EC 1.1.1.31). Catalysed by 3-hydroxyisobutyrate dehydrogenase: NAS2_0447.
  L-Valine <=> 3-Methyl-2-oxobutanoic acid. L-Valine + 2-Oxoglutarate <=> 3-Methyl-2-oxobutanoic acid + L-Glutamate (R01214, EC 2.6.1.42). Catalysed by branched-chain amino acid aminotransferase: NAS2_1438.
  3-Methyl-2-oxobutanoic acid => 2-Methylpropanoyl-CoA. 3-Methyl-2-oxobutanoic acid + CoA + 2 Oxidized ferredoxin <=> 2-Methylpropanoyl-CoA + CO2 + 2 Reduced ferredoxin + H+ (R07160, EC 1.2.7.7). Catalysed by 2-oxoisovalerate ferredoxin oxidoreductase alpha subunit: NAS2_0099, NAS2_0791.
  (S)-3-Methyl-2-oxopentanoic acid => (S)-2-Methylbutanoyl-CoA. (S)-3-Methyl-2-oxopentanoic acid + CoA + 2 Oxidized ferredoxin <=> (S)-2-Methylbutanoyl-CoA + CO2 + 2 Reduced ferredoxin + H+ (R08567, EC 1.2.7.7). Catalysed by 2-oxoisovalerate ferredoxin oxidoreductase alpha subunit: NAS2_0099, NAS2_0791.
  L-Isoleucine <=> (S)-3-Methyl-2-oxopentanoic acid. L-Isoleucine + 2-Oxoglutarate <=> (S)-3-Methyl-2-oxopentanoic acid + L-Glutamate (R02199, EC 2.6.1.42). Catalysed by branched-chain amino acid aminotransferase: NAS2_1438.

The pathway described above: Valine, leucine and isoleucine degradation - Conexivisphaera calida
KEGG pathway ccai00280
Class: Metabolism > Amino acid metabolism
